Pyridoxal 5'-phosphate salvage in Aestuariibaculum sediminum

Class: Cofactor metabolism. Proteins placed by automatic annotation (unreviewed entries).

Sub-pathway: pyridoxal 5'-phosphate from pyridoxine 5'-phosphate
Step 1 of 1: pyridoxal 5'-phosphate synthase (EC 1.4.3.5). Genes: pdxH (ICJ83_11780, A0A8J6UDD5)
  pyridoxine 5'-phosphate + O2 = pyridoxal 5'-phosphate + H2O2 [RHEA:15149]
  pyridoxamine 5'-phosphate + O2 + H2O = pyridoxal 5'-phosphate + H2O2 + NH4(+) [RHEA:15817]
